EMBL GEMs Mycobacterium colombiense CECT 3035: Phosphate and sulfur
Organism: Mycobacterium colombiense CECT 3035
7 reactions and 1 gene.
The model file names no subsystems; reactions are grouped by the subsystem or pathway that their identifiers have in BiGG, VMH, KEGG or MetaCyc, so a group may be only a fragment of its pathway.

1. FMN dependent monooxygenase  ethanesulfonate
   O2 + Ethanesulfonate + Flavin mononucleotide reduced -> Acetaldehyde + FMN + H+ + H2O + Sulfite  (cytosol)
   Genes: MCOL_RS00745 [WP_007768192_1]

2. FmnRD dependent monooxygenase  methanesulfonate
   Methanesulfonate + O2 + Flavin mononucleotide reduced -> Formaldehyde + FMN + H+ + H2O + Sulfite  (cytosol)
   Genes: MCOL_RS00745 [WP_007768192_1]

3. FMN dependent monooxygenase  butanesulfonate
   O2 + Butanesulfonate + Flavin mononucleotide reduced -> Butanal + FMN + H+ + H2O + Sulfite  (cytosol)
   Genes: MCOL_RS00745 [WP_007768192_1]

4. FMN dependent monooxygenase  hexanesulfonate
   O2 + Flavin mononucleotide reduced + Hexanesulfonate -> FMN + H+ + H2O + Sulfite + Hexanal  (cytosol)
   Genes: MCOL_RS00745 [WP_007768192_1]

5. FMN dependent monooxygenase  taurine
   O2 + Taurine + Flavin mononucleotide reduced -> FMN + H+ + H2O + Sulfite + Aminoacetaldehyde  (cytosol)
   Genes: MCOL_RS00745 [WP_007768192_1]

6. FMN dependent monooxygenase  sulfoacetate
   O2 + Flavin mononucleotide reduced + Sulfoacetate -> FMN + Glyoxylate + H+ + H2O + Sulfite  (cytosol)
   Genes: MCOL_RS00745 [WP_007768192_1]

7. FMN dependent monooxygenase  isethionate
   O2 + Flavin mononucleotide reduced + Isethionate -> FMN + Glycolaldehyde + H+ + H2O + Sulfite  (cytosol)
   Genes: MCOL_RS00745 [WP_007768192_1]